Carbon fixation pathways in prokaryotes - Flagellimonas maritima
KEGG pathway spon00720
Organism: Flagellimonas maritima (Prokaryotes > Bacteria > Bacteroidota > Flagellimonas)
The steps and any description are KEGG's general ones. This genome's genes are matched to them by orthology.
Class: Metabolism > Energy metabolism

Reductive citrate cycle (Arnon-Buchanan cycle) (module M00173, partly present):
1. Acetyl-CoA => Pyruvate. Reaction R01196 or R10866. No gene is listed for this step.
2. Pyruvate => Phosphoenolpyruvate. ATP + Pyruvate + H2O <=> AMP + Phosphoenolpyruvate + Orthophosphate (R00199, EC 2.7.9.2). Catalysed by pyruvate, water dikinase: ppsA (HME9304_01753).
3. Phosphoenolpyruvate => Oxaloacetate. Orthophosphate + Oxaloacetate <=> H2O + Phosphoenolpyruvate + CO2 (R00345, EC 4.1.1.31). Catalysed by phosphoenolpyruvate carboxylase: HME9304_02441.
  Alternative to steps 2-3: Pyruvate => Oxaloacetate. ATP + Pyruvate + HCO3- <=> ADP + Orthophosphate + Oxaloacetate (R00344, EC 6.4.1.1). Catalysed by pyruvate carboxylase subunit A: accC (HME9304_00293).
4. Oxaloacetate => (S)-Malate. (S)-Malate + NAD+ <=> Oxaloacetate + NADH + H+ (R00342, EC 1.1.1.37). Catalysed by malate dehydrogenase: HME9304_00562.
5. (S)-Malate <=> Fumarate. (S)-Malate <=> Fumarate + H2O (R01082, EC 4.2.1.2). Catalysed by fumarate hydratase, class II: fumC (HME9304_02972).
6. Fumarate <=> Succinate. Quinone + Succinate <=> Hydroquinone + Fumarate (R02164, EC 1.3.5.1). Catalysed by succinate dehydrogenase flavoprotein subunit: sdhA (HME9304_01618); succinate dehydrogenase iron-sulfur subunit: sdhB (HME9304_01617); succinate dehydrogenase cytochrome b subunit: HME9304_01619.
7. Succinate => Succinyl-CoA. ATP + Succinate + CoA <=> ADP + Orthophosphate + Succinyl-CoA (R00405, EC 6.2.1.5). Catalysed by succinyl-CoA synthetase alpha subunit: sucD (HME9304_03069); succinyl-CoA synthetase beta subunit: sucC (HME9304_00415).
8. Succinyl-CoA => 2-Oxoglutarate. Reaction R01197. No gene is listed for this step.
9. 2-Oxoglutarate => Isocitrate. Isocitrate + NADP+ <=> 2-Oxoglutarate + CO2 + NADPH + H+ (R00267, EC 1.1.1.42). Catalysed by isocitrate dehydrogenase: idh1 (HME9304_00015), HME9304_01134.
10. Isocitrate => cis-Aconitate. Isocitrate <=> cis-Aconitate + H2O (R01900, EC 4.2.1.3). Catalysed by aconitate hydratase: acnA (HME9304_02550).
11. cis-Aconitate => Citrate. Citrate <=> cis-Aconitate + H2O (R01325, EC 4.2.1.3). Catalysed by aconitate hydratase: acnA.
12. Citrate => (3S)-Citryl-CoA. Reaction R01322. No gene is listed for this step.
13. (3S)-Citryl-CoA => Oxaloacetate + Acetyl-CoA. Reaction R00354. No gene is listed for this step.

Further reactions:
  Acetyl-CoA => Malonyl-CoA. ATP + Acetyl-CoA + HCO3- <=> ADP + Orthophosphate + Malonyl-CoA (R00742, EC 6.4.1.2). Catalysed by acetyl-CoA carboxylase, biotin carboxylase subunit: HME9304_01453; acetyl-CoA carboxylase carboxyl transferase subunit alpha: accA (HME9304_02594); acetyl-CoA carboxylase carboxyl transferase subunit beta: accD (HME9304_02337); acetyl-CoA carboxylase biotin carboxyl carrier protein: HME9304_01454.
  (S)-Methylmalonyl-CoA => (R)-Methylmalonyl-CoA. (R)-Methylmalonyl-CoA <=> (S)-Methylmalonyl-CoA (R02765, EC 5.1.99.1). Catalysed by methylmalonyl-CoA/ethylmalonyl-CoA epimerase: mceE (HME9304_01467).
  (R)-Methylmalonyl-CoA <=> Succinyl-CoA (R00833, EC 5.4.99.2). Catalysed by methylmalonyl-CoA mutase: HME9304_00297, HME9304_00298.
  Acetoacetyl-CoA => Acetyl-CoA. 2 Acetyl-CoA <=> CoA + Acetoacetyl-CoA (R00238, EC 2.3.1.9). Catalysed by acetyl-CoA C-acetyltransferase: atoB (HME9304_02770).
  Formate + Tetrahydrofolate => 10-Formyltetrahydrofolate. Tetrahydrofolate + Formate + ATP <=> ADP + Orthophosphate + 10-Formyltetrahydrofolate (R00943, EC 6.3.4.3). Catalysed by formate--tetrahydrofolate ligase: HME9304_01238.
  10-Formyltetrahydrofolate => 5,10-Methenyltetrahydrofolate. 5,10-Methenyltetrahydrofolate + H2O <=> 10-Formyltetrahydrofolate + H+ (R01655, EC 3.5.4.9). Catalysed by methylenetetrahydrofolate dehydrogenase (NADP+) / methenyltetrahydrofolate cyclohydrolase: folD (HME9304_00757).
  5,10-Methenyltetrahydrofolate => 5,10-Methylenetetrahydrofolate. 5,10-Methylenetetrahydrofolate + NADP+ <=> 5,10-Methenyltetrahydrofolate + NADPH (R01220, EC 1.5.1.5). Catalysed by methylenetetrahydrofolate dehydrogenase (NADP+) / methenyltetrahydrofolate cyclohydrolase: folD.
  5,10-Methylenetetrahydrofolate => 5-Methyltetrahydrofolate. 5-Methyltetrahydrofolate + NAD+ <=> 5,10-Methylenetetrahydrofolate + NADH + H+ (R07168, EC 1.5.1.54). Catalysed by methylenetetrahydrofolate reductase (NADH): metF (HME9304_02261).
  Acetate => Acetyl-CoA. ATP + Acetate + CoA <=> AMP + Diphosphate + Acetyl-CoA (R00235, EC 6.2.1.1). Catalysed by acetyl-CoA synthetase: acsS (HME9304_02902).
